D-alanine biosynthesis in Sinorhizobium medicae WSM419

Class: Amino-acid biosynthesis. Proteins placed by automatic annotation (unreviewed entries).

Sub-pathway: D-alanine from L-alanine
Step 1 of 1: alanine racemase (EC 5.1.1.1). Genes: Smed_0730 (A6U7F6)
  L-alanine = D-alanine [RHEA:20249]
